Phenylacetate degradation in Streptomyces coelicolor A3(2)

Class: Aromatic compound metabolism. Proteins placed by automatic annotation (unreviewed entries).

Member: phenylacetate--CoA ligase (EC 6.2.1.30). Genes: paaK (SCO7469, Q93JC7)
  2-phenylacetate + ATP + CoA = phenylacetyl-CoA + AMP + diphosphate [RHEA:20956]
